L-valine biosynthesis in Chelatococcus asaccharovorans

Class: Amino-acid biosynthesis. Proteins placed by automatic annotation (unreviewed entries).

Sub-pathway: L-valine from pyruvate
Step 1 of 4: acetolactate synthase (EC 2.2.1.6). Genes: C7450_109275 (A0A2V3U242), C7450_109273 (A0A2V3UBZ4)
  2 pyruvate + H(+) = (2S)-2-acetolactate + CO2 [RHEA:25249]
Step 2 of 4: ketol-acid reductoisomerase (NADP(+)) (EC 1.1.1.86); ketol-acid reductoisomerase [NAD(P)(+)] (EC 1.1.1.383). Genes: ilvC (C7450_109277, A0A2V3U0P1)
  (2R)-2,3-dihydroxy-3-methylbutanoate + NADP(+) = (2S)-2-acetolactate + NADPH + H(+) [RHEA:22068]
  (2R,3R)-2,3-dihydroxy-3-methylpentanoate + NADP(+) = (S)-2-ethyl-2-hydroxy-3-oxobutanoate + NADPH + H(+) [RHEA:13493]
Step 3 of 4: dihydroxy-acid dehydratase (EC 4.2.1.9). Genes: ilvD (C7450_112178, A0A2V3TZ84), ilvD (C7450_101573, A0A2V3UKJ1)
  (2R)-2,3-dihydroxy-3-methylbutanoate = 3-methyl-2-oxobutanoate + H2O [RHEA:24809]
  (2R,3R)-2,3-dihydroxy-3-methylpentanoate = (S)-3-methyl-2-oxopentanoate + H2O [RHEA:27694]
Step 4 of 4: branched-chain-amino-acid transaminase (EC 2.6.1.42). Genes: ilvE (C7450_109109, A0A2V3U106)
  L-leucine + 2-oxoglutarate = 4-methyl-2-oxopentanoate + L-glutamate [RHEA:18321]
  L-valine + 2-oxoglutarate = 3-methyl-2-oxobutanoate + L-glutamate [RHEA:24813]
  L-isoleucine + 2-oxoglutarate = (S)-3-methyl-2-oxopentanoate + L-glutamate [RHEA:24801]
Step 4 of 4: branched-chain-amino-acid transaminase (EC 2.6.1.42). Genes: ilvE (C7450_110262, A0A2V3U1N4)
  L-valine + 2-oxoglutarate = 3-methyl-2-oxobutanoate + L-glutamate [RHEA:24813]
  L-leucine + 2-oxoglutarate = 4-methyl-2-oxopentanoate + L-glutamate [RHEA:18321]
  L-isoleucine + 2-oxoglutarate = (S)-3-methyl-2-oxopentanoate + L-glutamate [RHEA:24801]
